Subunit: TRMT5
Organism: Homo sapiens

Predicted complexes listed under this subunit:
1. TRMT5, TRIT1 [hu.MAP3]